# Pentose phosphate pathway - Pseudoalteromonas espejiana
KEGG pathway pea00030
Organism: Pseudoalteromonas espejiana (Prokaryotes > Bacteria > other Gammaproteobacteria > Pseudoalteromonas)
Projected from a reference pathway through KEGG orthologs, so not all of it need apply to this organism.
Class: Metabolism > Carbohydrate metabolism

Pentose phosphate pathway (Pentose phosphate cycle) (module M00004, complete in this genome):
1) beta-D-Glucose 6-phosphate => D-Glucono-1,5-lactone 6-phosphate. beta-D-Glucose 6-phosphate + NADP+ <=> D-Glucono-1,5-lactone 6-phosphate + NADPH + H+ (R02736, EC 1.1.1.363, 1.1.1.49). Catalysed by glucose-6-phosphate 1-dehydrogenase: zwf (PESP_a2478). Alternatively: beta-D-Glucose 6-phosphate + NAD+ <=> D-Glucono-1,5-lactone 6-phosphate + NADH + H+ (R10907, EC 1.1.1.363). Catalysed by glucose-6-phosphate 1-dehydrogenase: zwf.
2) D-Glucono-1,5-lactone 6-phosphate => 6-Phospho-D-gluconate. D-Glucono-1,5-lactone 6-phosphate + H2O <=> 6-Phospho-D-gluconate (R02035, EC 3.1.1.31). Catalysed by 6-phosphogluconolactonase: devB (PESP_a2476).
3) 6-Phospho-D-gluconate => D-Ribulose 5-phosphate. 6-Phospho-D-gluconate + NADP+ <=> D-Ribulose 5-phosphate + CO2 + NADPH + H+ (R01528, EC 1.1.1.44). Catalysed by 6-phosphogluconate dehydrogenase: gnd (PESP_a1810). Alternatively: 6-Phospho-D-gluconate + NAD+ <=> D-Ribulose 5-phosphate + CO2 + NADH + H+ (R10221, EC 1.1.1.343). Catalysed by 6-phosphogluconate dehydrogenase: gnd.
4) D-Ribulose 5-phosphate <=> D-Xylulose 5-phosphate (R01529, EC 5.1.3.1). Catalysed by ribulose-phosphate 3-epimerase: rpe (PESP_a0382).
5) From the product of step 3: D-Ribulose 5-phosphate <=> D-Ribose 5-phosphate. D-Ribose 5-phosphate <=> D-Ribulose 5-phosphate (R01056, EC 5.3.1.6). Catalysed by ribose 5-phosphate isomerase A: rpiA (PESP_a3030).
6) D-Ribose 5-phosphate + D-Xylulose 5-phosphate <=> Sedoheptulose 7-phosphate + D-Glyceraldehyde 3-phosphate. Sedoheptulose 7-phosphate + D-Glyceraldehyde 3-phosphate <=> D-Ribose 5-phosphate + D-Xylulose 5-phosphate (R01641, EC 2.2.1.1). Catalysed by transketolase: tktA (PESP_a2194), tktA (PESP_a3025).
7) Sedoheptulose 7-phosphate + D-Glyceraldehyde 3-phosphate <=> D-Erythrose 4-phosphate + D-Fructose 6-phosphate (R08575, EC 2.2.1.2). Catalysed by transaldolase: talA (PESP_a0684), talA (PESP_a2193).
8) D-Erythrose 4-phosphate + D-Xylulose 5-phosphate <=> D-Fructose 6-phosphate + D-Glyceraldehyde 3-phosphate. D-Fructose 6-phosphate + D-Glyceraldehyde 3-phosphate <=> D-Erythrose 4-phosphate + D-Xylulose 5-phosphate (R01067, EC 2.2.1.1). Catalysed by transketolase: tktA.
9) D-Fructose 6-phosphate <=> alpha-D-Glucose 6-phosphate. alpha-D-Glucose 6-phosphate <=> D-Fructose 6-phosphate (R13199, EC 5.3.1.9). Catalysed by glucose-6-phosphate isomerase: pgi (PESP_a2479).
10) alpha-D-Glucose 6-phosphate <=> beta-D-Glucose 6-phosphate (R02739, EC 5.3.1.9). Catalysed by glucose-6-phosphate isomerase: pgi.

Entner-Doudoroff pathway, glucose-6P => glyceraldehyde-3P + pyruvate (module M00008, complete in this genome):
1) beta-D-Glucose 6-phosphate => D-Glucono-1,5-lactone 6-phosphate. Reaction R02736 (zwf), as in step 1 of module M00004.
2) D-Glucono-1,5-lactone 6-phosphate => 6-Phospho-D-gluconate. Reaction R02035 (devB), as in step 2 of module M00004.
3) 6-Phospho-D-gluconate => 2-Dehydro-3-deoxy-6-phospho-D-gluconate. 6-Phospho-D-gluconate <=> 2-Dehydro-3-deoxy-6-phospho-D-gluconate + H2O (R02036, EC 4.2.1.12). Catalysed by phosphogluconate dehydratase: edd (PESP_a1694).
4) 2-Dehydro-3-deoxy-6-phospho-D-gluconate <=> D-Glyceraldehyde 3-phosphate + Pyruvate (R05605, EC 4.1.2.14). Catalysed by 2-dehydro-3-deoxyphosphogluconate aldolase / (4S)-4-hydroxy-2-oxoglutarate aldolase: eda (PESP_a1635), eda (PESP_a1695), eda (PESP_a2545).

Further reactions:
  D-Fructose 1,6-bisphosphate <=> D-Glyceraldehyde 3-phosphate. D-Fructose 1,6-bisphosphate <=> Glycerone phosphate + D-Glyceraldehyde 3-phosphate (R01068, EC 4.1.2.13). Catalysed by fructose-bisphosphate aldolase, class II: fbaA (PESP_a2544), fbaA (PESP_a3118).
  D-Ribose 5-phosphate <=> 5-Phospho-alpha-D-ribose 1-diphosphate. ATP + D-Ribose 5-phosphate <=> AMP + 5-Phospho-alpha-D-ribose 1-diphosphate (R01049, EC 2.7.6.1). Catalysed by ribose-phosphate pyrophosphokinase: prsA (PESP_a2596).
  2-Dehydro-3-deoxy-D-gluconate => 2-Dehydro-3-deoxy-6-phospho-D-gluconate. ATP + 2-Dehydro-3-deoxy-D-gluconate <=> ADP + 2-Dehydro-3-deoxy-6-phospho-D-gluconate (R01541, EC 2.7.1.45). Catalysed by 2-dehydro-3-deoxygluconokinase: kdgK (PESP_a2546).
  D-Fructose 1,6-bisphosphate => D-Fructose 6-phosphate. D-Fructose 1,6-bisphosphate + H2O <=> D-Fructose 6-phosphate + Orthophosphate (R00762, EC 3.1.3.11). Catalysed by fructose-1,6-bisphosphatase I: fbp (PESP_a2543), fbp (PESP_a3357).
  alpha-D-Glucose 6-phosphate <=> beta-D-Fructose 6-phosphate (R02740, EC 5.3.1.9). Catalysed by glucose-6-phosphate isomerase: pgi.
  D-Glucono-1,5-lactone => D-Gluconic acid. D-Glucono-1,5-lactone + H2O <=> D-Gluconic acid (R01519, EC 3.1.1.17). Catalysed by gluconolactonase: gnl (PESP_a2205).
  alpha-D-Ribose 1-phosphate <=> D-Ribose 5-phosphate (R01057, EC 5.4.2.2, 5.4.2.7). Catalysed by phosphoglucomutase: pgm (PESP_a2050); phosphopentomutase: deoB (PESP_b0188).
  2-Deoxy-D-ribose 1-phosphate <=> 2-Deoxy-D-ribose 5-phosphate (R02749, EC 5.4.2.7). Catalysed by phosphopentomutase: deoB.
  2-Deoxy-D-ribose 5-phosphate <=> D-Glyceraldehyde 3-phosphate. 2-Deoxy-D-ribose 5-phosphate <=> D-Glyceraldehyde 3-phosphate + Acetaldehyde (R01066, EC 4.1.2.4). Catalysed by deoxyribose-phosphate aldolase: deoC (PESP_a0288).

Modules complete in this genome:
  Pentose phosphate pathway (Pentose phosphate cycle) (M00004)
  PRPP biosynthesis, ribose-5P => PRPP (M00005)
  Pentose phosphate pathway, oxidative phase, glucose-6P => ribulose-5P (M00006)
  Pentose phosphate pathway, non-oxidative phase, fructose-6P => ribose-5P (M00007)
  Entner-Doudoroff pathway, glucose-6P => glyceraldehyde-3P + pyruvate (M00008)
